Organism: Plasmodium falciparum

Inferred computationally, by protein orthology, from the curated human pathway; names of forms and residue numbers follow that pathway's proteins.

Steps:

Step 1: CHEK1 phosphorylates RAD51
Reaction: ATP + RAD51 (PF3D7_1107400) => ADP + p-T309-RAD51 (PF3D7_1107400)
Compartment: nucleoplasm
Catalysed by: p-S317,S345-CHEK1 (PF3D7_1315100), protein serine/threonine kinase activity (EC 2.7.11.-)
Where:
  p-T309-RAD51 (PF3D7_1107400): with O-phospho-L-threonine at 309
  p-S317,S345-CHEK1 (PF3D7_1315100): with O-phospho-L-serine at 317, O-phospho-L-serine at 345
PMID: 15665856

Participating genes (2): PF3D7_1107400, PF3D7_1315100

Pathway: Presynaptic phase of homologous DNA pairing and strand exchange
Reactome R-PFA-5693616

Part of: Homologous DNA Pairing and Strand Exchange

PMID: 23810717, 11751635, 20729859, 20729858, 20729832, 15665856, 23149936, 18317453, 15703751